Pyrimidine biosynthesis in Zhaonella formicivorans K32

Genome GCF_004353525.1 (Clostridia); 9 of 10 orthologous groups present.

- PyrB, Asparta (COG0540; Hte carbamoyltransferase, catalytic subunit): EYS13_RS06295 (WP_227767030.1, 312 aa)
- AllB, Dihydroorotase (COG0044; EC 3.5.2.3): EYS13_RS00510 (WP_227764920.1, 453 aa), EYS13_RS06290 (WP_227767029.1, 429 aa), EYS13_RS14935 (WP_227764268.1, 452 aa)
  (S)-dihydroorotate + H2O = N-carbamoyl-L-aspartate + H(+)
- PyrD, Dihydroorotate dehydrogenase (COG0167; EC 1.3.5.2): EYS13_RS00555 (WP_227764936.1, 838 aa), EYS13_RS06280 (WP_227767025.1, 306 aa), EYS13_RS07115 (WP_227767324.1, 393 aa)
  (S)-dihydroorotate + a quinone = orotate + a quinol
- PyrE, Orotate phosphoribosyltransferase (COG0461; EC 2.4.2.10): EYS13_RS06270 (WP_227767021.1, 191 aa)
  orotidine 5'-phosphate + diphosphate = orotate + 5-phospho-alpha-D-ribose 1-diphosphate
- PyrF, Orotidine-5'-phosphate decarboxylase (COG0284; EC 4.1.1.23): EYS13_RS06275 (WP_227767023.1, 241 aa)
  orotidine 5'-phosphate + H(+) = UMP + CO2
- Adk, Adenylate kinase (COG0563; EC 2.7.4.3): EYS13_RS14620 (WP_227764149.1, 217 aa)
  AMP + ATP = 2 ADP
- PyrH, Uridylate kinase (COG0528; EC 2.7.4.22): EYS13_RS05280 (WP_227766628.1, 240 aa)
  UMP + ATP = UDP + ADP
- Ndk, Nucleoside diphosphate kinase (COG0105; EC 2.7.4.6): EYS13_RS14220 (WP_227764032.1, 149 aa)
  (1) a ribonucleoside 5'-diphosphate + ATP = a ribonucleoside 5'-triphosphate + ADP. (2) a 2'-deoxyribonucleoside 5'-diphosphate + ATP = a 2'-deoxyribonucleoside 5'-triphosphate + ADP
- PyrG, CTP synthase (UTP-ammonia lyase) (COG0504; EC 6.3.4.2): EYS13_RS11465 (WP_227762629.1, 533 aa)
  UTP + L-glutamine + ATP + H2O = CTP + L-glutamate + ADP + phosphate + 2 H(+)
Not found in this genome: PyrC (COG0418)
